Organism: Faecalibacillus intestinalis. Proteins placed by automatic annotation (unreviewed entries).

Sub-pathway: iminoaspartate from L-aspartate (oxidase route)
Step 1 of 1: L-aspartate oxidase (EC 1.4.3.16); nicotinate-nucleotide diphosphorylase (carboxylating) (EC 2.4.2.19). Genes: C7U54_01115 (A0A2T3G710)
  L-aspartate + O2 = iminosuccinate + H2O2 [RHEA:25876]
  nicotinate beta-D-ribonucleotide + CO2 + diphosphate = quinolinate + 5-phospho-alpha-D-ribose 1-diphosphate + 2 H(+) [RHEA:12733]

Sub-pathway: nicotinate D-ribonucleotide from nicotinate
Step 1 of 1: nicotinate phosphoribosyltransferase (EC 6.3.4.21). Genes: C7U54_10635 (A0A2T3FWT5)
  5-phospho-alpha-D-ribose 1-diphosphate + nicotinate + ATP + H2O = nicotinate beta-D-ribonucleotide + ADP + phosphate + diphosphate [RHEA:36163]

Sub-pathway: deamido-NAD(+) from nicotinate D-ribonucleotide
Step 1 of 1: nicotinate-nucleotide adenylyltransferase (EC 2.7.7.18); bis(5'-nucleosyl)-tetraphosphatase (symmetrical) (EC 3.6.1.41). Genes: nadD (C7U54_04280, A0A2T3G4N0)
  nicotinate beta-D-ribonucleotide + ATP + H(+) = deamido-NAD(+) + diphosphate [RHEA:22860]
  P(1),P(4)-bis(5'-adenosyl) tetraphosphate + H2O = 2 ADP + 2 H(+) [RHEA:24252]

Sub-pathway: NAD(+) from deamido-NAD(+) (L-Gln route)
Step 1 of 1: NAD(+) synthase (glutamine-hydrolyzing) (EC 6.3.5.1). Genes: nadE (C7U54_00485, A0A2T3G6V2)
  deamido-NAD(+) + L-glutamine + ATP + H2O = L-glutamate + AMP + diphosphate + NAD(+) + H(+) [RHEA:24384]

Not placed at a step:
Other members. Genes: C7U54_01110 (A0A2T3G747)

Pathway: NAD(+) biosynthesis (cofactor biosynthesis) in Faecalibacillus intestinalis.
